A0A8I6AM09
Organism: Rattus norvegicus (translated from human by orthology)
Identifier: A0A8I6AM09

Regulation collected from pathway and interaction resources:
- Arid3a acts on A0A8I6AM09 [SPIKE; PMID 12193717]
- Foxp3 regulates transcription of A0A8I6AM09 [HTRIdb; PMID 20554955]
- Transcription factors without a cited paper, each regulates transcription of A0A8I6AM09: Arid3a [TFe, DoRothEA confidence A]